Galactose metabolism in unclassified Bacteroides (metagenomic species pangenome msp_1821)
Subsystem of Gut microbiome atlas model msp_1821, a genome-scale metabolic model of unclassified Bacteroides (metagenomic species pangenome msp_1821). It holds 19 reactions.
The model file names no subsystems; reactions are grouped by the subsystem or pathway that their identifiers have in BiGG, VMH, KEGG or MetaCyc, so a group may be only a fragment of its pathway.

reaction | equation | compartment | EC | gene rule | PMID
UDPglucose 4-epimerase | UDP-glucose <-> UDP-galactose | cytosol | 5.1.3.2 | - | -
UDP-D-galactopyranose furanomutase | UDP-galactose <-> UDP-D-galacto-1,4-furanose | cytosol | 5.4.99.9 | - | -
Galactosylglycerol galactohydrolase | H2O + Galactosylglycerol -> Glycerol + Galactose | cytosol | 3.2.1.22 | - | -
ATP:D-galactose 1-phosphotransferase | ATP + Galactose -> ADP + D-Galactose 1-phosphate | cytosol | 2.7.1.6 | - | -
1-alpha-D-Galactosyl-myo-inositol galactohydrolase | H2O + Galactinol -> Galactose + L-Inositol | cytosol | 3.2.1.22 | - | -
Epimelibiose galactohydrolase | H2O + Epimelibiose -> Galactose + D-Mannose | cytosol | 3.2.1.22 | - | -
Melibiitol galactohydrolase | H2O + Melibiitol -> Galactose + Sorbitol | cytosol | 3.2.1.22 | - | -
D-Galactonate hydro-lyase | D-Galactonate -> H2O + 2-Dehydro-3-deoxy-D-galactonate | cytosol | 4.2.1.6 | - | -
D-Galactose 6-phosphate ketol-isomerase | 6-Phospho-D-galactose <-> D-Tagatose 6-phosphate | cytosol | 5.3.1.26 | - | -
ATP:D-tagatose-6-phosphate 1-phosphotransferase | ATP + D-Tagatose 6-phosphate -> ADP + D-Tagatose 1,6-biphosphate | cytosol | 2.7.1.11, 2.7.1.144, 2.7.1.145, 2.7.1.56 | - | -
ITP:D-Tagatose 6-phosphate 1-phosphotransferase | ITP + D-Tagatose 6-phosphate <-> IDP + D-Tagatose 1,6-biphosphate | cytosol | 2.7.1.11 | - | -
CTP:D-Tagatose 6-phosphate 1-phosphotransferase | CTP + D-Tagatose 6-phosphate -> CDP + D-Tagatose 1,6-biphosphate | cytosol | 2.7.1.11 | - | -
UTP:D-Tagatose 6-phosphate 1-phosphotransferase | UTP + D-Tagatose 6-phosphate -> UDP + D-Tagatose 1,6-biphosphate | cytosol | 2.7.1.11 | - | -
a-galactosidase (stachyose) | H2O + Stachyose -> Galactose + Melitose | cytosol | 3.2.1.22 | - | -
Raffinose galactohydrolase | H2O + Melitose -> Sucrose + Galactose | cytosol | 3.2.1.22 | - | -
alpha-D-Glucoside glucohydrolase | H2O + Sucrose -> D-Glucose + D-Fructose | cytosol | 3.2.1.20, 3.2.1.26, 3.2.1.48 | - | -
rxn03838 | H2O + Manninotriose -> Galactose + Melibiose | cytosol | 3.2.1.22 | - | -
alpha-D-Glucoside glucohydrolase | H2O + Melibiose -> D-Glucose + Galactose | cytosol | 3.2.1.20, 3.2.1.22 | - | -
Protein-N(pai)-phosphohistidine:sugar N(pai)-phosphotransferase | H+ + Dulcose + Protein N-pros-phosphohistidine -> Galactitol 1-phosphate + Protein histidine | cytosol | 2.7.1.69 | - | -